EMBL GEMs Ponticaulis koreensis DSM 19734: Valine, leucine, and isoleucine metabolism
Organism: Ponticaulis koreensis DSM 19734
20 reactions and 16 genes.
The model file names no subsystems; reactions are grouped by the subsystem or pathway that their identifiers have in BiGG, VMH, KEGG or MetaCyc, so a group may be only a fragment of its pathway.

1. 3-hydroxyisobutyryl-CoA hydrolase, EC 3.1.2.4
   H2O + (S)-3-Hydroxyisobutyryl-CoA => CoA + H+ + 3-Hydroxy-2-methylpropanoate  (cytosol)
   Genes: WP_022694361.1

2. 3-hydroxyisobutyrate dehydrogenase, EC 1.1.1.35
   NAD+ + 3-Hydroxy-2-methylpropanoate => H+ + NADH + (S)-Methylmalonate semialdehyde  (cytosol)
   Genes: WP_022692994.1

3. Acetolactate synthase, EC 2.2.1.6
   H+ + 2 Pyruvate => (S)-2-Acetolactate + CO2  (cytosol)
   Genes: WP_022695052.1 and WP_022695053.1

4. Ketol-acid reductoisomerase (2,3-dihydroxy-3-methylbutanoate), EC 1.1.1.86
   (R)-2,3-Dihydroxy-3-methylbutanoate + NADP+ <=> (S)-2-Acetolactate + H+ + NADPH  (cytosol)
   Genes: WP_022695051.1

5. Acyl CoA dehydrogenase  isobutyryl CoA, EC 1.3.99.2
   O2 + 2 Isobutyryl-CoA => 2 H2O + 2 2-Methylprop-2-enoyl-CoA  (cytosol)
   Genes: WP_027441489.1

6. Dihydroxy-acid dehydratase (2,3-dihydroxy-3-methylbutanoate), EC 4.2.1.9
   (R)-2,3-Dihydroxy-3-methylbutanoate => 3-Methyl-2-oxobutanoate + H2O  (cytosol)
   Genes: WP_022693603.1 or WP_022694596.1

7. 2-isopropylmalate synthase, EC 2.3.3.13
   3-Methyl-2-oxobutanoate + Acetyl-CoA + H2O => 3-Carboxy-3-hydroxy-4-methylpentanoate + CoA + H+  (cytosol)
   Genes: WP_022696188.1

8. 2-isopropylmalate hydratase, EC 4.2.1.33
   2-Isopropylmaleate + H2O <=> 3-Carboxy-3-hydroxy-4-methylpentanoate  (cytosol)
   Genes: WP_022693574.1 or (WP_022693187.1 and WP_022693574.1)

9. Valine dehydrogenase, EC 1.4.1.23, 1.4.1.9
   H2O + NAD+ + L-Valine <=> 3-Methyl-2-oxobutanoate + H+ + NADH + Ammonium  (cytosol)
   Genes: WP_022695643.1

10. Valine transaminase, EC 2.6.1.6
   2-Oxoglutarate + L-Valine <=> 3-Methyl-2-oxobutanoate + L-Glutamate  (cytosol)
   Genes: WP_051134820.1

11. Isoleucine transaminase, EC 2.6.1.42
   2-Oxoglutarate + L-Isoleucine <=> (S)-3-Methyl-2-oxopentanoate + L-Glutamate  (cytosol)
   Genes: WP_051134820.1

12. Leucine transaminase (irreversible), EC 2.6.1.67
   4-Methyl-2-oxopentanoate + L-Glutamate => 2-Oxoglutarate + L-Leucine  (cytosol)
   Genes: WP_051134820.1

13. L leucine dehydrogenase, EC 1.4.1.9
   H2O + L-Leucine + NAD+ <=> 4-Methyl-2-oxopentanoate + H+ + NADH + Ammonium  (cytosol)
   Genes: WP_022695643.1

14. 3-isopropylmalate dehydrogenase, EC 1.1.1.85
   3-Carboxy-2-hydroxy-4-methylpentanoate + NAD+ => 3-Carboxy-4-methyl-2-oxopentanoate + H+ + NADH  (cytosol)
   Genes: WP_022693185.1

15. 2-Oxo-4-methyl-3-carboxypentanoate decarboxylation, EC 1.1.1.85
   3-Carboxy-4-methyl-2-oxopentanoate + H+ => 4-Methyl-2-oxopentanoate + CO2  (cytosol)
   Genes: none (spontaneous)

16. 3-isopropylmalate dehydratase, EC 4.2.1.33
   3-Carboxy-2-hydroxy-4-methylpentanoate <=> 2-Isopropylmaleate + H2O  (cytosol)
   Genes: WP_022693574.1 or (WP_022693187.1 and WP_022693574.1)

17. L-threonine deaminase, EC 4.3.1.19
   L-Threonine => 2-Oxobutanoate + Ammonium  (cytosol)
   Genes: WP_022693503.1 or WP_022695726.1

18. 2-aceto-2-hydroxybutanoate synthase, EC 2.2.1.6
   2-Oxobutanoate + H+ + Pyruvate => (S)-2-Aceto-2-hydroxybutanoate + CO2  (cytosol)
   Genes: WP_022695052.1 and WP_022695053.1

19. Ketol-acid reductoisomerase (2-Acetolactate), EC 1.1.1.86
   (S)-2-Aceto-2-hydroxybutanoate + H+ + NADPH <=> (R)-2,3-Dihydroxy-3-methylpentanoate + NADP+  (cytosol)
   Genes: WP_022695051.1

20. Dihydroxy-acid dehydratase (2,3-dihydroxy-3-methylpentanoate), EC 4.2.1.9
   (R)-2,3-Dihydroxy-3-methylpentanoate => (S)-3-Methyl-2-oxopentanoate + H2O  (cytosol)
   Genes: WP_022693603.1 or WP_022694596.1

Genes: WP_022694361.1, WP_022695052.1, WP_022695053.1, WP_027441489.1, WP_022693603.1, WP_022694596.1, WP_022692994.1, WP_051134820.1, WP_022693185.1, WP_022693574.1, WP_022693187.1, WP_022696188.1, WP_022695051.1, WP_022695643.1, WP_022693503.1, WP_022695726.1